Terpenoid backbone biosynthesis - Antarctobacter heliothermus
KEGG pathway aht00900
Organism: Antarctobacter heliothermus (Prokaryotes > Bacteria > Alphaproteobacteria > Antarctobacter)
Genes are placed on KEGG's reference pathway by orthology. The organism may not use every step.
Class: Metabolism > Metabolism of terpenoids and polyketides

Terpenoids, also known as isoprenoids, are a large class of natural products consisting of isoprene (C5) units. There are two biosynthetic pathways, the mevalonate pathway and the non-mevalonate pathway or the MEP/DOXP pathway, for the terpenoid building blocks: isopentenyl diphosphate (IPP) and dimethylallyl diphosphate (DMAPP). The action of prenyltransferases then generates higher-order building blocks: geranyl diphosphate (GPP), farsenyl diphosphate (FPP), and geranylgeranyl diphosphate (GGPP), which are the precursors of monoterpenoids (C10), sesquiterpenoids (C15), and diterpenoids (C20), respectively. Condensation of these building blocks gives rise to the precursors of sterols (C30) and carotenoids (C40). The MEP/DOXP pathway is absent in higher animals and fungi, but in green plants the MEP/DOXP and mevalonate pathways co-exist in separate cellular compartments. The MEP/DOXP pathway, operating in the plastids, is responsible for the formation of essential oil monoterpenes and linalyl acetate, some sesquiterpenes, diterpenes, and carotenoids and phytol. The mevalonate pathway, operating in the cytosol, gives rise to triterpenes, sterols, and most sesquiterpenes.

C5 isoprenoid biosynthesis, non-mevalonate pathway (module M00096, complete in this genome)
(1) D-Glyceraldehyde 3-phosphate + Pyruvate <=> 1-Deoxy-D-xylulose 5-phosphate. Pyruvate + D-Glyceraldehyde 3-phosphate <=> 1-Deoxy-D-xylulose 5-phosphate + CO2 (R05636, EC 2.2.1.7). Catalysed by 1-deoxy-D-xylulose-5-phosphate synthase: ANTHELSMS3_02093.
(2) 1-Deoxy-D-xylulose 5-phosphate => 2-C-Methyl-D-erythritol 4-phosphate. 2-C-Methyl-D-erythritol 4-phosphate + NADP+ <=> 1-Deoxy-D-xylulose 5-phosphate + NADPH + H+ (R05688, EC 1.1.1.267). Catalysed by 1-deoxy-D-xylulose-5-phosphate reductoisomerase: dxr (ANTHELSMS3_03612).
(3) 2-C-Methyl-D-erythritol 4-phosphate => 4-(Cytidine 5'-diphospho)-2-C-methyl-D-erythritol. 2-C-Methyl-D-erythritol 4-phosphate + CTP <=> 4-(Cytidine 5'-diphospho)-2-C-methyl-D-erythritol + Diphosphate (R05633, EC 2.7.7.60). Catalysed by 2-C-methyl-D-erythritol 4-phosphate cytidylyltransferase / 2-C-methyl-D-erythritol 2,4-cyclodiphosphate synthase: ispDF (ANTHELSMS3_02797).
(4) 4-(Cytidine 5'-diphospho)-2-C-methyl-D-erythritol => 2-Phospho-4-(cytidine 5'-diphospho)-2-C-methyl-D-erythritol. 4-(Cytidine 5'-diphospho)-2-C-methyl-D-erythritol + ATP <=> 2-Phospho-4-(cytidine 5'-diphospho)-2-C-methyl-D-erythritol + ADP (R05634, EC 2.7.1.148). Catalysed by 4-diphosphocytidyl-2-C-methyl-D-erythritol kinase: ispE (ANTHELSMS3_00461).
(5) 2-Phospho-4-(cytidine 5'-diphospho)-2-C-methyl-D-erythritol => 2-C-Methyl-D-erythritol 2,4-cyclodiphosphate. 2-Phospho-4-(cytidine 5'-diphospho)-2-C-methyl-D-erythritol <=> 2-C-Methyl-D-erythritol 2,4-cyclodiphosphate + CMP (R05637, EC 4.6.1.12). Catalysed by 2-C-methyl-D-erythritol 4-phosphate cytidylyltransferase / 2-C-methyl-D-erythritol 2,4-cyclodiphosphate synthase: ispDF.
(6) 2-C-Methyl-D-erythritol 2,4-cyclodiphosphate => 1-Hydroxy-2-methyl-2-butenyl 4-diphosphate. 2-C-Methyl-D-erythritol 2,4-cyclodiphosphate + 2 Reduced ferredoxin <=> 1-Hydroxy-2-methyl-2-butenyl 4-diphosphate + H2O + 2 Oxidized ferredoxin (R08689, EC 1.17.7.1). Catalysed by (E)-4-hydroxy-3-methylbut-2-enyl-diphosphate synthase: ispG (ANTHELSMS3_03213). Alternatively: 1-Hydroxy-2-methyl-2-butenyl 4-diphosphate + H2O + Oxidized flavodoxin <=> 2-C-Methyl-D-erythritol 2,4-cyclodiphosphate + Reduced flavodoxin (R10859, EC 1.17.7.3). Catalysed by (E)-4-hydroxy-3-methylbut-2-enyl-diphosphate synthase: ispG.
(7) 1-Hydroxy-2-methyl-2-butenyl 4-diphosphate => Isopentenyl diphosphate. 1-Hydroxy-2-methyl-2-butenyl 4-diphosphate + 2 Reduced ferredoxin + 2 H+ <=> Isopentenyl diphosphate + 2 Oxidized ferredoxin + H2O (R05884, EC 1.17.7.4). Catalysed by 4-hydroxy-3-methylbut-2-en-1-yl diphosphate reductase: ispH (ANTHELSMS3_00140).
(8) Isopentenyl diphosphate <=> Dimethylallyl diphosphate (R01123, EC 5.3.3.2). Catalysed by isopentenyl-diphosphate Delta-isomerase: idi (ANTHELSMS3_01169).

C10-C20 isoprenoid biosynthesis, bacteria (module M00364, complete in this genome)
(1) Dimethylallyl diphosphate + Isopentenyl diphosphate => Geranyl diphosphate. Dimethylallyl diphosphate + Isopentenyl diphosphate <=> Diphosphate + Geranyl diphosphate (R01658, EC 2.5.1.1). Catalysed by farnesyl diphosphate synthase: ANTHELSMS3_02092.
(2) Geranyl diphosphate + Isopentenyl diphosphate => trans,trans-Farnesyl diphosphate. Geranyl diphosphate + Isopentenyl diphosphate <=> Diphosphate + trans,trans-Farnesyl diphosphate (R02003, EC 2.5.1.10). Catalysed by farnesyl diphosphate synthase: ANTHELSMS3_02092.
(3) trans,trans-Farnesyl diphosphate + Isopentenyl diphosphate => Geranylgeranyl diphosphate. Reaction R02061. No gene is listed for this step.

Further reactions
* Acetyl-CoA <=> Acetoacetyl-CoA. 2 Acetyl-CoA <=> CoA + Acetoacetyl-CoA (R00238, EC 2.3.1.9). Catalysed by acetyl-CoA C-acetyltransferase: bktB (ANTHELSMS3_01171), phbA (ANTHELSMS3_00454), ANTHELSMS3_02043, ANTHELSMS3_01788, ANTHELSMS3_02640, ANTHELSMS3_02690.
* 1-Hydroxy-2-methyl-2-butenyl 4-diphosphate => Dimethylallyl diphosphate. Dimethylallyl diphosphate + 2 Oxidized ferredoxin + H2O <=> 1-Hydroxy-2-methyl-2-butenyl 4-diphosphate + 2 Reduced ferredoxin + 2 H+ (R08210, EC 1.17.7.4). Catalysed by 4-hydroxy-3-methylbut-2-en-1-yl diphosphate reductase: ispH.
* trans,trans-Farnesyl diphosphate => di-trans,poly-cis-Undecaprenyl diphosphate. trans,trans-Farnesyl diphosphate + 8 Isopentenyl diphosphate <=> di-trans,poly-cis-Undecaprenyl diphosphate + 8 Diphosphate (R06447, EC 2.5.1.31). Catalysed by undecaprenyl diphosphate synthase: ispU (ANTHELSMS3_03614).
* trans,trans-Farnesyl diphosphate => all-trans-Octaprenyl diphosphate. trans,trans-Farnesyl diphosphate + 5 Isopentenyl diphosphate <=> all-trans-Octaprenyl diphosphate + 5 Diphosphate (R09248, EC 2.5.1.90). Catalysed by octaprenyl-diphosphate synthase: ispB (ANTHELSMS3_00460).

Modules complete in this genome
* C10-C20 isoprenoid biosynthesis, bacteria (M00364)
* C5 isoprenoid biosynthesis, non-mevalonate pathway (M00096)
